Pathway: Thiamine metabolism - Sporolactobacillus terrae
KEGG pathway stea00730
Organism: Sporolactobacillus terrae (Prokaryotes > Bacteria > Bacilli > Sporolactobacillus)
The steps and any description are KEGG's general ones. This genome's genes are matched to them by orthology.
Class: Metabolism > Metabolism of cofactors and vitamins

Thiamine salvage pathway, HMP/HET => TMP (module M00899, complete in this genome):
1. 5-(2-Hydroxyethyl)-4-methylthiazole => 4-Methyl-5-(2-phosphooxyethyl)thiazole. ATP + 5-(2-Hydroxyethyl)-4-methylthiazole <=> ADP + 4-Methyl-5-(2-phosphooxyethyl)thiazole (R04448, EC 2.7.1.50). Catalysed by hydroxyethylthiazole kinase: C0679_09140.
2. New starting compound: 4-Amino-5-hydroxymethyl-2-methylpyrimidine => 4-Amino-2-methyl-5-(phosphooxymethyl)pyrimidine. ATP + 4-Amino-5-hydroxymethyl-2-methylpyrimidine <=> ADP + 4-Amino-2-methyl-5-(phosphooxymethyl)pyrimidine (R03471, EC 2.7.1.49). Catalysed by hydroxymethylpyrimidine/phosphomethylpyrimidine kinase: thiD (C0679_09135).
3. 4-Amino-2-methyl-5-(phosphooxymethyl)pyrimidine => 4-Amino-5-hydroxymethyl-2-methylpyrimidine diphosphate. ATP + 4-Amino-2-methyl-5-(phosphooxymethyl)pyrimidine <=> ADP + 4-Amino-5-hydroxymethyl-2-methylpyrimidine diphosphate (R04509, EC 2.7.4.7). Catalysed by hydroxymethylpyrimidine/phosphomethylpyrimidine kinase: thiD.
4. 4-Amino-5-hydroxymethyl-2-methylpyrimidine diphosphate + 4-Methyl-5-(2-phosphooxyethyl)thiazole => Thiamin monophosphate. 4-Amino-5-hydroxymethyl-2-methylpyrimidine diphosphate + 4-Methyl-5-(2-phosphooxyethyl)thiazole <=> Diphosphate + Thiamin monophosphate (R03223, EC 2.5.1.3). Catalysed by thiamine-phosphate pyrophosphorylase: C0679_09130.

Further reactions:
  Adenylyl-[sulfur-carrier protein] => Thiocarboxy-[sulfur-carrier protein]. [Enzyme]-S-sulfanylcysteine + Adenylyl-[sulfur-carrier protein] + Reduced acceptor <=> AMP + Thiocarboxy-[sulfur-carrier protein] + [Enzyme]-cysteine + Acceptor (R07461, EC 2.8.1.4). Catalysed by tRNA uracil 4-sulfurtransferase: C0679_10565.
  4-Amino-5-hydroxymethyl-2-methylpyrimidine diphosphate + 2-(2-Carboxy-4-methylthiazol-5-yl)ethyl phosphate => Thiamin monophosphate. 4-Amino-5-hydroxymethyl-2-methylpyrimidine diphosphate + 2-(2-Carboxy-4-methylthiazol-5-yl)ethyl phosphate <=> Thiamin monophosphate + Diphosphate + CO2 (R10712, EC 2.5.1.3). Catalysed by thiamine-phosphate pyrophosphorylase: C0679_09130.
  Thiamin monophosphate => Thiamine. Thiamin monophosphate + H2O <=> Thiamine + Orthophosphate (R02135, EC 3.1.3.100). Catalysed by ribosome biogenesis GTPase / thiamine phosphate phosphatase: rsgA (C0679_04385), rsgA (C0679_06530).
  Thiamine => Thiamin diphosphate. ATP + Thiamine <=> AMP + Thiamin diphosphate (R00619, EC 2.7.6.2). Catalysed by thiamine pyrophosphokinase: C0679_06535.
  Thiamin diphosphate => Thiamin monophosphate. Thiamin diphosphate + H2O <=> Thiamin monophosphate + Orthophosphate (R00615, EC 3.6.1.-). Catalysed by ribosome biogenesis GTPase / thiamine phosphate phosphatase: rsgA.
  Thiamin diphosphate => Thiamin triphosphate. Thiamin diphosphate + ADP <=> Thiamin triphosphate + AMP (R11319, EC 2.7.4.3). Catalysed by adenylate kinase: C0679_00780.
  Thiamine => 4-Amino-5-hydroxymethyl-2-methylpyrimidine + 5-(2-Hydroxyethyl)-4-methylthiazole. Thiamine + H2O <=> 4-Amino-5-hydroxymethyl-2-methylpyrimidine + 5-(2-Hydroxyethyl)-4-methylthiazole + H+ (R02133, EC 3.5.99.2). Catalysed by thiaminase (transcriptional activator TenA): tenA (C0679_09145).
  4-Amino-5-aminomethyl-2-methylpyrimidine => 4-Amino-5-hydroxymethyl-2-methylpyrimidine. 4-Amino-5-aminomethyl-2-methylpyrimidine + H2O <=> 4-Amino-5-hydroxymethyl-2-methylpyrimidine + Ammonia (R09993, EC 3.5.99.2). Catalysed by thiaminase (transcriptional activator TenA): tenA.
  D-Glyceraldehyde 3-phosphate + Pyruvate => 1-Deoxy-D-xylulose 5-phosphate. Pyruvate + D-Glyceraldehyde 3-phosphate <=> 1-Deoxy-D-xylulose 5-phosphate + CO2 (R05636, EC 2.2.1.7). Catalysed by 1-deoxy-D-xylulose-5-phosphate synthase: C0679_08810.
  [Enzyme]-cysteine + L-Cysteine => [Enzyme]-S-sulfanylcysteine. [Enzyme]-cysteine + L-Cysteine <=> [Enzyme]-S-sulfanylcysteine + L-Alanine (R07460, EC 2.8.1.7). Catalysed by cysteine desulfurase: C0679_02955, C0679_09725, C0679_10570.

Modules complete in this genome:
  Thiamine salvage pathway, HMP/HET => TMP (M00899)
